Pathway: Methane metabolism - Sinomonas atrocyanea
KEGG pathway satk00680
Organism: Sinomonas atrocyanea (Prokaryotes > Bacteria > Actinomycetota > Sinomonas)
Projected from a reference pathway through KEGG orthologs, so not all of it need apply to this organism.
Class: Metabolism > Energy metabolism

Methane is metabolized principally by methanotrophs and methanogens in the global carbon cycle. Methanotrophs consume methane as the only source of carbon, while methanogens produce methane as a metabolic byproduct. Methylotrophs, which are microorganisms that can obtain energy for growth by oxidizing one-carbon compounds, such as methanol and methane, are situated between methanotrophs and methanogens. Methanogens can obtain energy for growth by converting a limited number of substrates to methane under anaerobic conditions. Three types of methanogenic pathways are known: CO2 to methane, methanol to methane, and acetate to methane. Methanogens use 2-mercaptoethanesulfonate (CoM; coenzyme M) as the terminal methyl carrier in methanogenesis and have four enzymes for CoM biosynthesis. Coenzyme B-Coenzyme M heterodisulfide reductase (Hdr), requiring for the final reaction steps of methanogenic pathway, is divided into two types: cytoplasmic HdrABC in most methanogens and membrane-bound HdrED in Methanosarcina species. In methanotrophs and methyltrophs methane is oxidized to form formaldehyde, which is at the diverging point for further oxidation to CO2 for energy source and assimilation for biosynthesis. There are three pathways that convert formaldehyde to C2 or C3 compounds: serine pathway, ribulose monophosphate pathway, and xylulose monophosphate pathway. The first two pathways are found in prokaryotes and the third is found in yeast. As a special case of methylotrophs, various amines can be used as carbon sources in trimethylamine metabolism.

Formaldehyde assimilation, ribulose monophosphate pathway (module M00345, complete in this genome):
(1) D-Ribulose 5-phosphate + Formaldehyde <=> D-arabino-Hex-3-ulose 6-phosphate (R05338, EC 4.1.2.43). Catalysed by 3-hexulose-6-phosphate synthase: SA2016_1326, SA2016_3449, SA2016_3840, SA2016_3841.
(2) D-arabino-Hex-3-ulose 6-phosphate <=> D-Fructose 6-phosphate (R05339, EC 5.3.1.27). Catalysed by 6-phospho-3-hexuloisomerase: SA2016_1325, SA2016_3450, SA2016_3839.
(3) D-Fructose 6-phosphate => D-Fructose 1,6-bisphosphate. ATP + D-Fructose 6-phosphate <=> ADP + D-Fructose 1,6-bisphosphate (R00756, EC 2.7.1.11). Catalysed by 6-phosphofructokinase 2: SA2016_2912; ATP-dependent phosphofructokinase / diphosphate-dependent phosphofructokinase: SA2016_3056, SA2016_3848.
(4) D-Fructose 1,6-bisphosphate <=> D-Glyceraldehyde 3-phosphate. D-Fructose 1,6-bisphosphate <=> Glycerone phosphate + D-Glyceraldehyde 3-phosphate (R01068, EC 4.1.2.13). Catalysed by fructose-bisphosphate aldolase, class II: SA2016_0143, SA2016_0455.

Serine biosynthesis, glycerate-3P => serine (module M00020, complete in this genome):
(1) 3-Phospho-D-glycerate => 3-Phosphonooxypyruvate. 3-Phospho-D-glycerate + NAD+ <=> 3-Phosphonooxypyruvate + NADH + H+ (R01513, EC 1.1.1.95). Catalysed by D-3-phosphoglycerate dehydrogenase / 2-oxoglutarate reductase: SA2016_2437.
(2) 3-Phosphonooxypyruvate => O-Phospho-L-serine. O-Phospho-L-serine + 2-Oxoglutarate <=> 3-Phosphonooxypyruvate + L-Glutamate (R04173, EC 2.6.1.52). Catalysed by phosphoserine aminotransferase: SA2016_1085.
(3) O-Phospho-L-serine => L-Serine. O-Phospho-L-serine + H2O <=> L-Serine + Orthophosphate (R00582, EC 3.1.3.3). Catalysed by phosphoserine phosphatase: SA2016_1998.

Formaldehyde assimilation, serine pathway (module M00346, partly present):
(1) Glycine => L-Serine. 5,10-Methylenetetrahydrofolate + Glycine + H2O <=> Tetrahydrofolate + L-Serine (R00945, EC 2.1.2.1). Catalysed by glycine hydroxymethyltransferase: SA2016_1065, SA2016_1130, SA2016_1366.
(2) L-Serine => Hydroxypyruvate. L-Serine + Glyoxylate <=> Hydroxypyruvate + Glycine (R00588, EC 2.6.1.45). Catalysed by alanine-glyoxylate transaminase / serine-glyoxylate transaminase / serine-pyruvate transaminase: SA2016_3733.
(3) Hydroxypyruvate => D-Glycerate. Reaction R01388. No gene is listed for this step.
(4) D-Glycerate => 2-Phospho-D-glycerate. Reaction R08572. No gene is listed for this step.
(5) 2-Phospho-D-glycerate <=> Phosphoenolpyruvate. 2-Phospho-D-glycerate <=> Phosphoenolpyruvate + H2O (R00658, EC 4.2.1.11). Catalysed by enolase 1/2/3: SA2016_1395.
(6) Phosphoenolpyruvate => Oxaloacetate. Orthophosphate + Oxaloacetate <=> H2O + Phosphoenolpyruvate + CO2 (R00345, EC 4.1.1.31). Catalysed by phosphoenolpyruvate carboxylase: SA2016_0589.
(7) Oxaloacetate => (S)-Malate. (S)-Malate + NAD+ <=> Oxaloacetate + NADH + H+ (R00342, EC 1.1.1.37). Catalysed by malate dehydrogenase: SA2016_2780.
(8) (S)-Malate => L-Malyl-CoA. Reaction R01256. No gene is listed for this step.
(9) L-Malyl-CoA => Glyoxylate. Reaction R00473. No gene is listed for this step.
(10) Glyoxylate => Glycine. Reaction R00588 (SA2016_3733), as in step 2 of module M00346.

Further reactions:
Acetate <=> Acetyl phosphate. ATP + Acetate <=> ADP + Acetyl phosphate (R00315, EC 2.7.2.1). Catalysed by acetate kinase: SA2016_3193.
Acetyl phosphate <=> Acetyl-CoA. Acetyl-CoA + Orthophosphate <=> CoA + Acetyl phosphate (R00230, EC 2.3.1.8). Catalysed by phosphate acetyltransferase: SA2016_3194.
Acetate <=> Acetyl-CoA. ATP + Acetate + CoA <=> AMP + Diphosphate + Acetyl-CoA (R00235, EC 6.2.1.1). Catalysed by acetyl-CoA synthetase: SA2016_0499, SA2016_0959, SA2016_2185, SA2016_2316, SA2016_3302, SA2016_3388.
(2R)-3-Sulfolactate => 3-Sulfopyruvate. (2R)-3-Sulfolactate + NAD+ <=> 3-Sulfopyruvate + NADH + H+ (R07136, EC 1.1.1.37). Catalysed by malate dehydrogenase: SA2016_2780.
D-Fructose 1,6-bisphosphate => D-Fructose 6-phosphate. D-Fructose 1,6-bisphosphate + H2O <=> D-Fructose 6-phosphate + Orthophosphate (R00762, EC 3.1.3.11). Catalysed by fructose-1,6-bisphosphatase II: SA2016_1435.
L-Serine => 5,10-Methylenetetrahydromethanopterin. L-Serine + 5,6,7,8-Tetrahydromethanopterin <=> 5,10-Methylenetetrahydromethanopterin + Glycine + H2O (R09099, EC 2.1.2.1). Catalysed by glycine hydroxymethyltransferase: SA2016_1065, SA2016_1130, SA2016_1366.
2-Phospho-D-glycerate <=> 3-Phospho-D-glycerate (R01518, EC 5.4.2.11). Catalysed by 2,3-bisphosphoglycerate-dependent phosphoglycerate mutase: SA2016_0773.
Formate => CO2. Formate + NAD+ <=> H+ + CO2 + NADH (R00519, EC 1.17.1.9). Catalysed by formate dehydrogenase major subunit: SA2016_1520, SA2016_1521, SA2016_1988; formate dehydrogenase iron-sulfur subunit: SA2016_1522, SA2016_1989.
Pyruvate => Phosphoenolpyruvate. ATP + Pyruvate + H2O <=> AMP + Phosphoenolpyruvate + Orthophosphate (R00199, EC 2.7.9.2). Catalysed by pyruvate, water dikinase: SA2016_0591, SA2016_3769, SA2016_3770, SA2016_3859, SA2016_3860.
Formaldehyde => Formate. Formaldehyde + NAD+ + H2O <=> Formate + NADH + H+ (R00604, EC 1.2.1.46). Catalysed by glutathione-independent formaldehyde dehydrogenase: SA2016_1336, SA2016_2952.
S-(Hydroxymethyl)glutathione => S-Formylglutathione. S-(Hydroxymethyl)glutathione + NAD+ <=> S-Formylglutathione + NADH + H+ (R06983, EC 1.1.1.284). Catalysed by S-(hydroxymethyl)glutathione dehydrogenase / alcohol dehydrogenase: SA2016_2255.

Compounds on the reference map, across all species:
CO2; Pyruvate; Acetyl-CoA; Acetate; Oxaloacetate; Glycine; Glyoxylate; Formate; L-Serine; Formaldehyde; Phosphoenolpyruvate; L-Tyrosine; D-Fructose 6-phosphate; Tetrahydrofolate; Glycerone phosphate; D-Glyceraldehyde 3-phosphate; Methanol; 5,10-Methylenetetrahydrofolate; (S)-Malate; Hydroxypyruvate; Glycerone; 3-Phospho-D-glycerate; D-Ribulose 5-phosphate; Methylamine; Acetyl phosphate; D-Xylulose 5-phosphate; CO; D-Glycerate; 2-Oxoadipate; D-Fructose 1,6-bisphosphate; Tyramine; Dimethylamine; Trimethylamine; Sulfoacetaldehyde; 2-Phospho-D-glycerate; Methanofuran; Coenzyme F420; Formylmethanofuran; O-Phospho-L-serine; S-Formylglutathione; N-Methyl-L-glutamate; Reduced coenzyme F420; Trimethylamine N-oxide; 5,6,7,8-Tetrahydromethanopterin; 5-Formyl-5,6,7,8-tetrahydromethanopterin; Methane; 3-Phosphonooxypyruvate; Coenzyme M; 2-(Methylthio)ethanesulfonate; 5,10-Methenyltetrahydromethanopterin; L-Malyl-CoA; 5,10-Methylenetetrahydromethanopterin; 5-Methyl-5,6,7,8-tetrahydromethanopterin; Coenzyme B; 5-Amino-6-(1-D-ribitylamino)uracil; Coenzyme M 7-mercaptoheptanoylthreonine-phosphate heterodisulfide; 3-Sulfopyruvate; D-arabino-Hex-3-ulose 6-phosphate; (2R)-O-Phospho-3-sulfolactate; (2R)-3-Sulfolactate; S-(Hydroxymethyl)glutathione; (R)-(Homo)2-citrate; 2-Oxopimelate; 2-Oxosuberate; 7-Oxoheptanoic acid; 7-Mercaptoheptanoic acid; 7-Mercaptoheptanoylthreonine; (-)-threo-Iso(homo)2-citrate; (R)-(Homo)3-citrate; (-)-threo-Iso(homo)3-citrate; 5-Methyl-H4SPT; Tetrahydrosarcinapterin; Coenzyme F420-3; Coenzyme F420-1; Coenzyme F420-0; 7,8-Didemethyl-8-hydroxy-5-deazariboflavin; (2S)-Lactyl-2-diphospho-5'-guanosine; (2S)-2-Phospholactate; cis-(Homo)2-aconitate; cis-(Homo)3-aconitate; gamma-Glutamyltyramine; (5-Formylfuran-3-yl)methyl phosphate; [5-(Aminomethyl)furan-3-yl]methyl phosphate; [5-(Aminomethyl)furan-3-yl]methyl diphosphate; (4-{4-[2-(gamma-L-Glutamylamino)ethyl]phenoxymethyl}furan-2-yl)methanamine; 5-Amino-5-(4-hydroxybenzyl)-6-(D-ribitylimino)-5,6-dihydrouracil; Dehydro coenzyme F420-0; Enolpyruvoyl-2-diphospho-5'-guanosine

Modules complete in this genome:
Serine biosynthesis, glycerate-3P => serine (M00020)
Formaldehyde assimilation, ribulose monophosphate pathway (M00345)

Related pathways:
Glycolysis / Gluconeogenesis; Pentose phosphate pathway; Glycine, serine and threonine metabolism; Lysine biosynthesis; Glyoxylate and dicarboxylate metabolism; Other carbon fixation pathways; Riboflavin metabolism; Folate biosynthesis; Nitrogen metabolism; Sulfur metabolism
